Organism: Mimulus guttatus
Source: MguttatusCyc enzyme list, placed on PMN pathways by enzyme name (computationally predicted pathway/genome database)

Reaction steps:
1. phytate + H2O => D-myo-inositol (1,2,3,5,6) pentakisphosphate + phosphate (EC 3.1.3.26)
   enzyme: myo-inositol-hexakisphosphate 4-phosphohydrolase, encoded by Migut.N00391, Migut.N00339
2. D-myo-inositol (1,2,3,5,6) pentakisphosphate + H2O => D-myo-inositol (1,2,3,6) tetrakisphosphate + phosphate
   no enzyme is linked to this step in the database
3. D-myo-inositol (1,2,3,6) tetrakisphosphate + H2O => D-myo-inositol (1,2,3) trisphosphate + phosphate
   no enzyme is linked to this step in the database
4. D-myo-inositol (1,2,3) trisphosphate + H2O => D-myo-inositol (1,2) bisphosphate + phosphate (EC 3.1.3.62)
   no enzyme is linked to this step in the database
5. D-myo-inositol (1,2,3,6) tetrakisphosphate + H2O => D-myo-inositol (1,2,6) trisphosphate + phosphate
   no enzyme is linked to this step in the database
   follows step 2
6. phytate + H2O => D-myo-inositol (1,2,4,5,6)-pentakisphosphate + phosphate (EC 3.1.3.8)
   enzyme: 3-phytase, encoded by Migut.F00639
7. D-myo-inositol (1,2,4,5,6)-pentakisphosphate + H2O => D-myo-inositol (1,2,5,6) tetrakisphosphate + phosphate
   no enzyme is linked to this step in the database
8. D-myo-inositol (1,2,3,5,6) pentakisphosphate + H2O => D-myo-inositol (1,2,5,6) tetrakisphosphate + phosphate
   no enzyme is linked to this step in the database
   follows step 1
9. D-myo-inositol (1,2,5,6) tetrakisphosphate + H2O => D-myo-inositol (1,2,6) trisphosphate + phosphate
   no enzyme is linked to this step in the database
   follows step 7
10. D-myo-inositol (1,2,6) trisphosphate + H2O => D-myo-inositol (1,2) bisphosphate + phosphate
   no enzyme is linked to this step in the database
   follows step 5
11. D-myo-inositol (1,2) bisphosphate + H2O => 1D-myo-inositol 1-monophosphate + phosphate (EC 3.1.3)
   no enzyme is linked to this step in the database
   follows step 4
12. H2O + 1D-myo-inositol 1-monophosphate => myo-inositol + phosphate (EC 3.1.3.25)
   no enzyme is linked to this step in the database
13. D-myo-inositol (1,2) bisphosphate + H2O => 1D-myo-inositol 2-monophosphate + phosphate (EC 3.1.3.62)
   no enzyme is linked to this step in the database
   follows step 4, 10
14. 1D-myo-inositol 2-monophosphate + H2O => myo-inositol + phosphate (EC 3.1.3.25)
   no enzyme is linked to this step in the database

Genes (3): Migut.N00391, Migut.N00339, Migut.F00639

The pathway described above is: phytate degradation I

Identifier: PWY-4702
Pathway class: Phytate Degradation
Evidence in the reference record: experimental
References: PMID 10879469, 12405789

Summary (from the reference record of this pathway):
General Information: Phytate (phytic acid) is the most abundant myo-inositol phosphate (hexakisphosphate) in plant cells. Phytate serves as a storage form of myo-inositol, phosphate and mineral nutrients for utilization during seed germination and seedling growth. It is deposited within single-membrane storage organelles referred to as protein bodies and is usually present as mixed complexes with minerals (K+, Mg2+, Ca2+, Fe2+, Zn2+) known as phytin [PMID 11590064, 8744268]. Up to 80% of the total seed phosphorus is stored in phytin [PMID 15700415]. Although phytate is found in large quantities in seeds, it is also present in other plant tissues and organs such as pollen, roots, tuber and turions (for review see [PMID 14568069]). The potential of phytate to form very stable complexes with mineral and proteins confers upon this molecule its notorious antinutritional properties. Humans and monogastric animals lack the hydrolytic phytases in their digestive tract. Therefore, the high concentrations of phytate in food grains and its ability to chelate mineral cations compromise mineral absorption. Undigested phytate in animal waste also contributes to eutrophication and environmental phosphorus pollution [PMID 11590064, 11906835]. The degradation of phytate is achieved by a group of enzymes called phytases which have been mostly studied in microorganisms and plants. Phytases belong to a special class of phosphomonoesterases and are capable of initiating the stepwise release of phosphate from phytate. Phytases are used to reduce the level of phosphate pollution in areas of intensive animal production. Addition of adequate amounts of microbial phytases in animal feed improves the utilization of phosphate from phytate, allowing for a reduction in inorganic phosphate supplementation in the diets for simple-stomached animals. As a result, the fecal phosphate excretion of these animals may be reduced by up to 50%. Finally, phytases can improve the nutritional value of plant-based foods (especially grains) by increasing the availability of the minerals chelated in phytin. This Pathway in Plants: The degradation of phytate into myo-inositol phosphate intermediates and, finally, myo-inositol, is performed by phytases which catalyze the removal of all the phosphate residues of the phytate molecule in a sequential order. Each myo-inositol intermediate is released from the enzyme and may become a substrate for further hydrolysis [PMID 12405789]. To date two main types of phytases have been described: 3-phytases (myo-inositol hexakisphosphate 3-phosphorylase, EC 3.1.3.8) and 4-phytases (myo-inositol hexakisphosphate 6-phosphorylase, EC 3.1.3.26), which lead to the production of Ins(1,2,4,5,6)P5 and Ins(1,2,3,5,6)P5, respectively, from phytate. The main phytate degradation route elucidated in legumes, cereals, Saccharomyces cerevisiae and Pseudomonas, then, goes from the conversion of either of these two compounds to Ins(1,2,5,6)P4, Ins(1,2,6)P3 and Ins(1,2)P2 [PMID 12405789]. A minor route proceeds through the dephosphorylation of Ins(1,2,3,5,6)P5 to Ins(1,2,3,6)P4. This minor branch results from lesser activities from the same enzymes involved in the catalysis of the reaction of the main branch, rather than that of the activity of a different set of enzymes [PMID 12405789, 10879469]. Note on Inositol Phosphates: Inositol phosphates containing the (1,2,3)-trisphosphate cluster are iron-binding antioxidants [PMID 9034232], and Ins(1,2,3,6)P4 has a structure that is moderately effective in opening calcium channels [PMID 9160166, 8141257]. In addition, Ins(1,2,6)P3 has anti-inflammatory and antisecretory properties.
